Organism: Chlamydomonas reinhardtii
Source: MapMan bin assignment (MapMan 3, JGI v5.5)

Genes assigned to this bin (1):
- CHLRE_02g088900v5 (uncharacterized protein)

MapMan bin: protein > synthesis > ribosomal protein > prokaryotic > chloroplast > 50S subunit > L1
Identifier: 29.2.1.1.1.2.1
Parent bin: protein > synthesis > ribosomal protein > prokaryotic > chloroplast > 50S subunit
